L-serine biosynthesis in Thiopseudomonas alkaliphila

Class: Amino-acid biosynthesis. Proteins placed by automatic annotation (unreviewed entries).

Sub-pathway: L-serine from 3-phospho-D-glycerate
Step 1 of 3: phosphoglycerate dehydrogenase (EC 1.1.1.95); 2-oxoglutarate reductase (EC 1.1.1.399). Genes: AKN88_05115 (A0A0K1XDH8)
  (2R)-3-phosphoglycerate + NAD(+) = 3-phosphooxypyruvate + NADH + H(+) [RHEA:12641]
  (R)-2-hydroxyglutarate + NAD(+) = 2-oxoglutarate + NADH + H(+) [RHEA:49612]
Step 2 of 3: phosphoserine transaminase (EC 2.6.1.52). Genes: serC (AKN88_01560, A0A0K1XBJ3)
  O-phospho-L-serine + 2-oxoglutarate = 3-phosphooxypyruvate + L-glutamate [RHEA:14329]
  4-(phosphooxy)-L-threonine + 2-oxoglutarate = (R)-3-hydroxy-2-oxo-4-phosphooxybutanoate + L-glutamate [RHEA:16573]
Step 3 of 3: phosphoserine phosphatase (EC 3.1.3.3). Genes: AKN88_04760 (A0A0K1XDJ0)
  O-phospho-L-serine + H2O = L-serine + phosphate [RHEA:21208]
  O-phospho-D-serine + H2O = D-serine + phosphate [RHEA:24873]
